Glycosylphosphatidylinositol (GPI)-anchor biosynthesis - Tyto alba (Barn owl)
KEGG pathway tala00563
Organism: Tyto alba (Barn owl) (Eukaryotes > Animals > Birds > Strigiformes)
The steps and any description are KEGG's general ones. This genome's genes are matched to them by orthology.
Class: Metabolism > Glycan biosynthesis and metabolism

GPI-anchor biosynthesis, core oligosaccharide (module M00065, complete in this genome):
Step 1: 1-Phosphatidyl-D-myo-inositol => (GlcNAc)1 (Ino-P)1. UDP-N-acetyl-D-glucosamine + 1-Phosphatidyl-D-myo-inositol <=> UDP + G00143 (R05916, EC 2.4.1.198). Catalysed by phosphatidylinositol N-acetylglucosaminyltransferase subunit A: PIGA (104367332); phosphatidylinositol N-acetylglucosaminyltransferase subunit H: PIGH (104363552); phosphatidylinositol N-acetylglucosaminyltransferase subunit C: PIGC (104365299); phosphatidylinositol N-acetylglucosaminyltransferase subunit Q: PIGQ (104360367); phosphatidylinositol N-acetylglucosaminyltransferase subunit P: PIGP (104356273); dolichol phosphate-mannose biosynthesis regulatory protein: DPM2 (104367073); phosphatidylinositol N-acetylglucosaminyltransferase subunit Y: PIGY (104367298).
Step 2: (GlcNAc)1 (Ino-P)1 => (GlcN)1 (Ino-P)1. G00143 + H2O <=> G00144 + Acetate (R05917, EC 3.5.1.89). Catalysed by N-acetylglucosaminylphosphatidylinositol deacetylase: PIGL (104365226).
Step 3: (GlcN)1 (Ino-P)1 => (GlcN)1 (Ino(acyl)-P)1. G00144 + Palmitoyl-CoA <=> G00145 + CoA (R05918, EC 2.3.-.-). Catalysed by glucosaminylphosphatidylinositol acyltransferase: PIGW (104361608).
Step 4: (GlcN)1 (Ino(acyl)-P)1 => (GlcN)1 (Ino(acyl)-P)1 (Man)1. Dolichyl phosphate D-mannose + G00145 <=> Dolichyl phosphate + G00146 (R05919, EC 2.4.1.-). Catalysed by GPI mannosyltransferase 1 subunit M: PIGM (116965488); GPI mannosyltransferase 1 subunit X: PIGX (104355762).
Step 5: (GlcN)1 (Ino(acyl)-P)1 (Man)1 <=> (GlcN)1 (Ino(acyl)-P)1 (Man)2. G00146 + Dolichyl phosphate D-mannose <=> G13128 + Dolichyl phosphate (R12350, EC 2.4.1.-). Catalysed by GPI mannosyltransferase 2: PIGV (104363858).
Step 6: (GlcN)1 (Ino(acyl)-P)1 (Man)2 <=> (GlcN)1 (Ino(acyl)-P)1 (Man)2 (EtN)1 (P)1. G13128 + Phosphatidylethanolamine <=> G00148 + 1,2-Diacyl-sn-glycerol (R12351, EC 2.7.-.-). Catalysed by GPI ethanolamine phosphate transferase 1: PIGN (104361824).
Step 7: (GlcN)1 (Ino(acyl)-P)1 (Man)2 (EtN)1 (P)1 => (GlcN)1 (Ino(acyl)-P)1 (Man)3 (EtN)1 (P)1. Dolichyl phosphate D-mannose + G00148 <=> Dolichyl phosphate + G00149 (R05922, EC 2.4.1.-). Catalysed by GPI mannosyltransferase 3: PIGB (104359195).
Step 8: (GlcN)1 (Ino(acyl)-P)1 (Man)3 (EtN)1 (P)1 => (GlcN)1 (Ino(acyl)-P)1 (Man)3 (EtN)2 (P)2. Phosphatidylethanolamine + G00149 <=> 1,2-Diacyl-sn-glycerol + G13044 (R08107, EC 2.7.-.-). Catalysed by GPI ethanolamine phosphate transferase 2/3 subunit F: PIGF (104366739); GPI ethanolamine phosphate transferase 3 subunit O: PIGO (104363835).
Step 9: (GlcN)1 (Ino(acyl)-P)1 (Man)3 (EtN)2 (P)2 => (GlcN)1 (Ino(acyl)-P)1 (Man)3 (EtN)3 (P)3. Phosphatidylethanolamine + G13044 <=> 1,2-Diacyl-sn-glycerol + G13152 (R12702, EC 2.7.-.-). Catalysed by GPI ethanolamine phosphate transferase 2/3 subunit F: PIGF; ethanolamine phosphate transferase 2 subunit G: PIGG (104366535).

GPI-anchor remodeling (module M00983, complete in this genome):
Step 1: C22970 => C22971. C22970 + H2O <=> C22971 + Hexadecanoic acid (R13398, EC 3.-.-.-). Catalysed by GPI inositol-deacylase: PGAP1 (104361147).
Step 2: C22971 => C22963. C22971 + H2O <=> C22963 + Ethanolamine phosphate (R13399, EC 3.1.-.-). Catalysed by ethanolamine phosphate phosphodiesterase: MPPE1 (104357806).
Step 3: C22963 => C22964. C22963 + H2O <=> C22964 + Unsaturated fatty acid (R13394, EC 3.1.1.-). Catalysed by post-GPI attachment to proteins factor 3: PGAP3 (116962922).
Step 4: C22964 => C22965. C22964 + Stearoyl-CoA <=> C22965 + CoA (R13396, EC 2.3.1.-). Catalysed by post-GPI attachment to proteins factor 2: PGAP2 (116963732).

Further reactions:
* (GlcN)1 (Ino-P)1 => 6-(alpha-D-glucosaminyl)-1D-myo-inositol. G00144 + H2O <=> 6-(alpha-D-glucosaminyl)-1D-myo-inositol + Phosphatidate (R06623, EC 3.1.4.50). Catalysed by glycosylphosphatidylinositol phospholipase D: GPLD1 (104368490).
* Dolichyl phosphate D-mannose + (GlcN)1 (Ino(acyl)-P)1 (Man)3 (EtN)1 (P)1 => (GlcN)1 (Ino(acyl)-P)1 (Man)4 (EtN)1 (P)1. Dolichyl phosphate D-mannose + G00149 <=> Dolichyl phosphate + G00140 (R07129, EC 2.4.1.-). Catalysed by GPI mannosyltransferase 4: PIGZ (104361763).
* (GlcN)1 (Ino(acyl)-P)1 (Man)4 (EtN)1 (P)1 + Phosphatidylethanolamine => (GlcN)1 (Ino(acyl)-P)1 (Man)4 (EtN)2 (P)2. Phosphatidylethanolamine + G00140 <=> 1,2-Diacyl-sn-glycerol + G00141 (R05923, EC 2.7.-.-). Catalysed by GPI ethanolamine phosphate transferase 2/3 subunit F: PIGF; GPI ethanolamine phosphate transferase 3 subunit O: PIGO.
* (GlcN)1 (Ino(acyl)-P)1 (Man)4 (EtN)2 (P)2 + Phosphatidylethanolamine => (GlcN)1 (Ino(acyl)-P)1 (Man)4 (EtN)3 (P)3. Phosphatidylethanolamine + G00141 <=> 1,2-Diacyl-sn-glycerol + G00151 (R05924, EC 2.7.-.-). Catalysed by GPI ethanolamine phosphate transferase 2/3 subunit F: PIGF; ethanolamine phosphate transferase 2 subunit G: PIGG.
* C22972 => Hexadecanoic acid + C22966. C22972 + H2O <=> C22966 + Hexadecanoic acid (R12687, EC 3.-.-.-). Catalysed by GPI inositol-deacylase: PGAP1.
* C22966 => C22967. C22966 + H2O <=> C22967 + Unsaturated fatty acid (R13395, EC 3.1.1.-). Catalysed by post-GPI attachment to proteins factor 3: PGAP3.
* (GlcN)1 (Man)3 (EtN)2 (P)2 (protein)1 (Ino-P)1 => (GalNAc)1 (GlcN)1 (Man)3 (EtN)2 (P)2 (protein)1 (Ino-P)1. UDP-N-acetyl-D-galactosamine + G13046 <=> UDP + G13350 (R13390). Catalysed by post-GPI attachment to proteins factor 4: PGAP4 (104367290).

Other genes on the map:
* PIGK (104366386): GPI-anchor transamidase [K05290]
* PIGS (104364128): GPI transamidase component PIG-S [K05291]
* PIGT (104363856): GPI transamidase component PIG-T isoform X1 [K05292]
* PIGU (104358286): phosphatidylinositol glycan anchor biosynthesis class U protein [K05293]

Modules complete in this genome:
* GPI-anchor biosynthesis, core oligosaccharide (M00065)
* GPI-anchor remodeling (M00983)
